Glucosinolate biosynthesis in Zhenpiania hominis
Subsystem of 2763644.3 (emmamglass/ProbioticsAndWomensHealth), a genome-scale metabolic model of Zhenpiania hominis. It holds 6 reactions and 1 gene.
The model file names no subsystems; reactions are grouped by the subsystem or pathway that their identifiers have in BiGG, VMH, KEGG or MetaCyc, so a group may be only a fragment of its pathway.
The model names genes by KEGG entries, such as ciu:G4D55_12620. These are probably homologs, not this organism's own genes.

1. 2-(2'-methylthio)ethylmalate hydroxymutase, EC 5.4.4.-
   2-(2'-Methylthio)ethylmalate ⇌ 3-(2'-Methylthio)ethylmalate  (cytosol)
   Genes: ciu:G4D55_12620

2. 2-(3'-methylthio)heptylmalate hydroxymutase, EC 5.4.4.-
   2-(7'-Methylthio)heptylmalate ⇌ 3-(7'-Methylthio)heptylmalate  (cytosol)
   Genes: ciu:G4D55_12620

3. 2-(3'-methylthio)butylmalate hydroxymutase, EC 5.4.4.-
   2-(4'-Methylthio)butylmalate ⇌ 3-(4'-Methylthio)butylmalate  (cytosol)
   Genes: ciu:G4D55_12620

4. 2-(3'-methylthio)pentylmalate hydroxymutase, EC 5.4.4.-
   2-(5'-Methylthio)pentylmalate ⇌ 3-(5'-Methylthio)pentylmalate  (cytosol)
   Genes: ciu:G4D55_12620

5. 2-(3'-methylthio)hexylmalate hydroxymutase, EC 5.4.4.-
   2-(6'-Methylthio)hexylmalate ⇌ 3-(6'-Methylthio)hexylmalate  (cytosol)
   Genes: ciu:G4D55_12620

6. 2-(3'-methylthio)propylmalate hydroxymutase, EC 5.4.4.-
   2-(3'-Methylthio)propylmalate ⇌ 3-(3'-Methylthio)propylmalate  (cytosol)
   Genes: ciu:G4D55_12620